# Secondary metabolism > terpenoids > carotenoid biosynthesis > xanthophylls > carotenoid hydroxylase activities

Organism: Phyllostachys edulis
Source: MapMan bin assignment (PLAZA 5.0)

Secondary metabolism > terpenoids > carotenoid biosynthesis > xanthophylls > carotenoid hydroxylase activities > carotenoid beta-ring hydroxylase (BCH) (6):
- PH02Gene35108
- PH02Gene01950
- PH02Gene34591
- PH02Gene00605
- PH02Gene22570
- PH02Gene00881

Secondary metabolism > terpenoids > carotenoid biosynthesis > xanthophylls > carotenoid hydroxylase activities > carotenoid beta-ring hydroxylase (LUT5) (3):
PH02Gene10944, PH02Gene19496, PH02Gene05901

Secondary metabolism > terpenoids > carotenoid biosynthesis > xanthophylls > carotenoid hydroxylase activities > carotenoid epsilon-ring hydroxylase (LUT1) (1):
- PH02Gene02980

Secondary metabolism > terpenoids > carotenoid biosynthesis > xanthophylls > carotenoid hydroxylase activities > carotenoid hydroxylase (1):
PH02Gene39979

Identifier: 9.1.6.2.1
Parent bin: Secondary metabolism > terpenoids > carotenoid biosynthesis > xanthophylls
Child terms with annotated genes: Secondary metabolism > terpenoids > carotenoid biosynthesis > xanthophylls > carotenoid hydroxylase activities > carotenoid beta-ring hydroxylase (BCH) (6); Secondary metabolism > terpenoids > carotenoid biosynthesis > xanthophylls > carotenoid hydroxylase activities > carotenoid beta-ring hydroxylase (LUT5) (3); Secondary metabolism > terpenoids > carotenoid biosynthesis > xanthophylls > carotenoid hydroxylase activities > carotenoid epsilon-ring hydroxylase (LUT1) (1); Secondary metabolism > terpenoids > carotenoid biosynthesis > xanthophylls > carotenoid hydroxylase activities > carotenoid hydroxylase (1)
